# Fatty acid biosynthesis - Psilocybe cubensis (magic mushroom)
KEGG pathway pcub00061
Organism: Psilocybe cubensis (magic mushroom) (Eukaryotes > Fungi > Basidiomycetes > Agaricomycetes)
Derived from the reference map by orthology, which does not show that the pathway is active here.
Only part of this genome's gene assignments is listed here.
Class: Metabolism > Lipid metabolism

Fatty acid biosynthesis, elongation (module M00083, complete in this genome)
(1) Acetyl-[acyl-carrier protein] + Malonyl-[acyl-carrier protein] => Acetoacetyl-[acp]. Acetyl-[acyl-carrier protein] + Malonyl-[acyl-carrier protein] <=> Acetoacetyl-[acp] + CO2 + Acyl-carrier protein (R04355, EC 2.3.1.86). Catalysed by fatty acid synthase subunit alpha, fungi type: JR316_0005820.
(2) Acetoacetyl-[acp] <=> (3R)-3-Hydroxybutanoyl-[acyl-carrier protein]. (3R)-3-Hydroxybutanoyl-[acyl-carrier protein] + NADP+ <=> Acetoacetyl-[acp] + NADPH + H+ (R04533, EC 1.1.1.100, 2.3.1.86). Catalysed by 3-oxoacyl-[acyl-carrier protein] reductase: JR316_0001387, JR316_0009650; fatty acid synthase subunit alpha, fungi type: JR316_0005820.
(3) (3R)-3-Hydroxybutanoyl-[acyl-carrier protein] <=> But-2-enoyl-[acyl-carrier protein]. Reaction R04428.
(4) But-2-enoyl-[acyl-carrier protein] <=> Butyryl-[acp]. Reaction R04429 or R04430.
(5) Butyryl-[acp] + Malonyl-[acyl-carrier protein] => 3-Oxohexanoyl-[acp]. Butyryl-[acp] + Malonyl-[acyl-carrier protein] <=> 3-Oxohexanoyl-[acp] + CO2 + Acyl-carrier protein (R04952, EC 2.3.1.86). Catalysed by fatty acid synthase subunit alpha, fungi type: JR316_0005820.
(6) 3-Oxohexanoyl-[acp] <=> (3R)-3-Hydroxyhexanoyl-[acyl-carrier protein]. (3R)-3-Hydroxyhexanoyl-[acyl-carrier protein] + NADP+ <=> 3-Oxohexanoyl-[acp] + NADPH + H+ (R04953, EC 1.1.1.100, 2.3.1.86). Catalysed by 3-oxoacyl-[acyl-carrier protein] reductase: JR316_0001387, JR316_0009650; fatty acid synthase subunit alpha, fungi type: JR316_0005820.
(7) (3R)-3-Hydroxyhexanoyl-[acyl-carrier protein] <=> trans-Hex-2-enoyl-[acp]. Reaction R04954.
(8) trans-Hex-2-enoyl-[acp] <=> Hexanoyl-[acp]. Reaction R04955 or R04956.
(9) Hexanoyl-[acp] + Malonyl-[acyl-carrier protein] => 3-Oxooctanoyl-[acp]. Hexanoyl-[acp] + Malonyl-[acyl-carrier protein] <=> 3-Oxooctanoyl-[acp] + CO2 + Acyl-carrier protein (R04957, EC 2.3.1.86). Catalysed by fatty acid synthase subunit alpha, fungi type: JR316_0005820.
(10) 3-Oxooctanoyl-[acp] <=> (3R)-3-Hydroxyoctanoyl-[acyl-carrier protein]. (3R)-3-Hydroxyoctanoyl-[acyl-carrier protein] + NADP+ <=> 3-Oxooctanoyl-[acp] + NADPH + H+ (R04536, EC 1.1.1.100, 2.3.1.86). Catalysed by 3-oxoacyl-[acyl-carrier protein] reductase: JR316_0001387, JR316_0009650; fatty acid synthase subunit alpha, fungi type: JR316_0005820.
(11) (3R)-3-Hydroxyoctanoyl-[acyl-carrier protein] <=> trans-Oct-2-enoyl-[acp]. Reaction R04537.
(12) trans-Oct-2-enoyl-[acp] <=> Octanoyl-[acp]. Reaction R04958 or R04959.
(13) Octanoyl-[acp] + Malonyl-[acyl-carrier protein] => 3-Oxodecanoyl-[acp]. Octanoyl-[acp] + Malonyl-[acyl-carrier protein] <=> 3-Oxodecanoyl-[acp] + CO2 + Acyl-carrier protein (R04960, EC 2.3.1.86). Catalysed by fatty acid synthase subunit alpha, fungi type: JR316_0005820.
(14) 3-Oxodecanoyl-[acp] <=> (3R)-3-Hydroxydecanoyl-[acyl-carrier protein]. (3R)-3-Hydroxydecanoyl-[acyl-carrier protein] + NADP+ <=> 3-Oxodecanoyl-[acp] + NADPH (R04534, EC 1.1.1.100, 2.3.1.86). Catalysed by 3-oxoacyl-[acyl-carrier protein] reductase: JR316_0001387, JR316_0009650; fatty acid synthase subunit alpha, fungi type: JR316_0005820.
(15) (3R)-3-Hydroxydecanoyl-[acyl-carrier protein] <=> trans-Dec-2-enoyl-[acp]. Reaction R04535.
(16) trans-Dec-2-enoyl-[acp] <=> Decanoyl-[acp]. Reaction R04961 or R04962.
(17) Decanoyl-[acp] + Malonyl-[acyl-carrier protein] => 3-Oxododecanoyl-[acp]. Decanoyl-[acp] + Malonyl-[acyl-carrier protein] <=> 3-Oxododecanoyl-[acp] + CO2 + Acyl-carrier protein (R04963, EC 2.3.1.86). Catalysed by fatty acid synthase subunit alpha, fungi type: JR316_0005820.
(18) 3-Oxododecanoyl-[acp] <=> (3R)-3-Hydroxydodecanoyl-[acyl-carrier protein]. (3R)-3-Hydroxydodecanoyl-[acyl-carrier protein] + NADP+ <=> 3-Oxododecanoyl-[acp] + NADPH + H+ (R04964, EC 1.1.1.100, 2.3.1.86). Catalysed by 3-oxoacyl-[acyl-carrier protein] reductase: JR316_0001387, JR316_0009650; fatty acid synthase subunit alpha, fungi type: JR316_0005820.
(19) (3R)-3-Hydroxydodecanoyl-[acyl-carrier protein] <=> trans-Dodec-2-enoyl-[acp]. Reaction R04965.
(20) trans-Dodec-2-enoyl-[acp] <=> Dodecanoyl-[acyl-carrier protein]. Reaction R04724 or R04725.
(21) Dodecanoyl-[acyl-carrier protein] + Malonyl-[acyl-carrier protein] => 3-Oxotetradecanoyl-[acp]. Dodecanoyl-[acyl-carrier protein] + Malonyl-[acyl-carrier protein] <=> 3-Oxotetradecanoyl-[acp] + CO2 + Acyl-carrier protein (R04726, EC 2.3.1.86). Catalysed by fatty acid synthase subunit alpha, fungi type: JR316_0005820.
(22) 3-Oxotetradecanoyl-[acp] <=> (3R)-3-Hydroxytetradecanoyl-[acyl-carrier protein]. (3R)-3-Hydroxytetradecanoyl-[acyl-carrier protein] + NADP+ <=> 3-Oxotetradecanoyl-[acp] + NADPH + H+ (R04566, EC 1.1.1.100, 2.3.1.86). Catalysed by 3-oxoacyl-[acyl-carrier protein] reductase: JR316_0001387, JR316_0009650; fatty acid synthase subunit alpha, fungi type: JR316_0005820.
(23) (3R)-3-Hydroxytetradecanoyl-[acyl-carrier protein] <=> trans-Tetradec-2-enoyl-[acp]. Reaction R04568.
(24) trans-Tetradec-2-enoyl-[acp] <=> Tetradecanoyl-[acp]. Reaction R04966 or R04967.
(25) Tetradecanoyl-[acp] + Malonyl-[acyl-carrier protein] => 3-Oxohexadecanoyl-[acp]. Tetradecanoyl-[acp] + Malonyl-[acyl-carrier protein] <=> 3-Oxohexadecanoyl-[acp] + CO2 + Acyl-carrier protein (R04968, EC 2.3.1.86). Catalysed by fatty acid synthase subunit alpha, fungi type: JR316_0005820.
(26) 3-Oxohexadecanoyl-[acp] <=> (3R)-3-Hydroxypalmitoyl-[acyl-carrier protein]. (3R)-3-Hydroxypalmitoyl-[acyl-carrier protein] + NADP+ <=> 3-Oxohexadecanoyl-[acp] + NADPH + H+ (R04543, EC 1.1.1.100, 2.3.1.86). Catalysed by 3-oxoacyl-[acyl-carrier protein] reductase: JR316_0001387, JR316_0009650; fatty acid synthase subunit alpha, fungi type: JR316_0005820.
(27) (3R)-3-Hydroxypalmitoyl-[acyl-carrier protein] <=> trans-Hexadec-2-enoyl-[acp]. Reaction R04544.
(28) trans-Hexadec-2-enoyl-[acp] <=> Hexadecanoyl-[acp]. Reaction R04969 or R04970.

Further reactions
Acetyl-CoA <=> Malonyl-CoA. ATP + Acetyl-CoA + HCO3- <=> ADP + Orthophosphate + Malonyl-CoA (R00742, EC 6.4.1.2). Catalysed by acetyl-CoA carboxylase / biotin carboxylase 1: JR316_0008045.
Hexadecanoic acid => Palmitoyl-CoA. ATP + Hexadecanoic acid + CoA <=> AMP + Palmitoyl-CoA + Diphosphate (R01280, EC 6.2.1.3). Catalysed by long-chain-fatty-acid---CoA ligase: JR316_0002946, JR316_0003634, JR316_0010340, JR316_0010719, JR316_0010720.
3-Oxoacyl-[acyl-carrier protein] <=> (3R)-3-Hydroxyacyl-[acyl-carrier protein]. (3R)-3-Hydroxyacyl-[acyl-carrier protein] + NADP+ <=> 3-Oxoacyl-[acyl-carrier protein] + NADPH + H+ (R02767, EC 1.1.1.100). Catalysed by 3-oxoacyl-[acyl-carrier protein] reductase: JR316_0001387, JR316_0009650.
3-Oxostearoyl-[acp] <=> (3R)-3-Hydroxyoctadecanoyl-[acyl-carrier protein]. 3-Oxostearoyl-[acp] + NADPH + H+ <=> (3R)-3-Hydroxyoctadecanoyl-[acyl-carrier protein] + NADP+ (R07763, EC 1.1.1.100). Catalysed by 3-oxoacyl-[acyl-carrier protein] reductase: JR316_0001387, JR316_0009650.
Long-chain fatty acid => Long-chain acyl-CoA. ATP + Long-chain fatty acid + CoA <=> AMP + Diphosphate + Long-chain acyl-CoA (R00390, EC 6.2.1.3). Catalysed by long-chain-fatty-acid---CoA ligase: JR316_0002946, JR316_0003634, JR316_0010340, JR316_0010719, JR316_0010720.
Malonyl-CoA + Acetyl-CoA => Long-chain acyl-CoA. Acetyl-CoA + n Malonyl-CoA + 2n NADPH + 4n H+ <=> Long-chain acyl-CoA + n CoA + n CO2 + 2n NADP+ + n H2O (R05190, EC 2.3.1.86). Catalysed by fatty acid synthase subunit alpha, fungi type: JR316_0005820.

Modules complete in this genome
beta-Oxidation, acyl-CoA synthesis (M00086)
Fatty acid biosynthesis, elongation (M00083)
